Teichoic acid biosynthesis in Halanaerobium salsuginis

Class: Cell wall biogenesis. Proteins placed by automatic annotation (unreviewed entries).

Member: N-acetylglucosaminyldiphosphoundecaprenol N-acetyl-beta-D-mannosaminyltransferase (EC 2.4.1.187). Genes: SAMN02983006_00441 (A0A1I4FNU1)
  UDP-N-acetyl-alpha-D-mannosamine + N-acetyl-alpha-D-glucosaminyl-di-trans,octa-cis-undecaprenyl diphosphate = N-acetyl-beta-D-mannosaminyl-(1->4)-N-acetyl-alpha-D-glucosaminyl di-trans,octa-cis-undecaprenyl diphosphate + UDP + H(+) [RHEA:16053]
